Organism: Caulobacter vibrioides NA1000. Proteins placed by automatic annotation (unreviewed entries).

Sub-pathway: (S)-dihydroorotate from bicarbonate
Step 1 of 3: carbamoyl-phosphate synthase (glutamine-hydrolyzing) (EC 6.3.5.5); glutaminase (EC 3.5.1.2). Genes: carA (CCNA_02925, A0A0H3CB10)
  hydrogencarbonate + L-glutamine + 2 ATP + H2O = carbamoyl phosphate + L-glutamate + 2 ADP + phosphate + 2 H(+) [RHEA:18633]
  L-glutamine + H2O = L-glutamate + NH4(+) [RHEA:15889]
Step 1 of 3: carbamoyl-phosphate synthase (glutamine-hydrolyzing) (EC 6.3.5.5); carbamoyl-phosphate synthase (ammonia) (EC 6.3.4.16). Genes: carB (CCNA_02994, A0A0H3CC22)
  hydrogencarbonate + L-glutamine + 2 ATP + H2O = carbamoyl phosphate + L-glutamate + 2 ADP + phosphate + 2 H(+) [RHEA:18633]
  hydrogencarbonate + NH4(+) + 2 ATP = carbamoyl phosphate + 2 ADP + phosphate + 2 H(+) [RHEA:18029]
Step 2 of 3: aspartate carbamoyltransferase (EC 2.1.3.2). Genes: pyrB (CCNA_02525, A0A0H3CAR1)
  carbamoyl phosphate + L-aspartate = N-carbamoyl-L-aspartate + phosphate + H(+) [RHEA:20013]

Sub-pathway: orotate from (S)-dihydroorotate (quinone route)
Step 1 of 1: dihydroorotate dehydrogenase (quinone) (EC 1.3.5.2). Genes: CCNA_00562 (A0A0H3C744)
  (S)-dihydroorotate + a quinone = orotate + a quinol [RHEA:30187]

Pathway: UMP biosynthesis via de novo pathway (pyrimidine metabolism) in Caulobacter vibrioides NA1000.
